Butanoate metabolism - Dictyoglomus thermophilum
KEGG pathway dth00650
Organism: Dictyoglomus thermophilum (Prokaryotes > Bacteria > Dictyoglomota > Dictyoglomus)
The steps and any description are KEGG's general ones. This genome's genes are matched to them by orthology.
Class: Metabolism > Carbohydrate metabolism

[Reactions]
Succinate <=> Fumarate. Quinone + Succinate <=> Hydroquinone + Fumarate (R02164, EC 1.3.5.1). Catalysed by succinate dehydrogenase flavoprotein subunit: DICTH_0324.
Pyruvate => (S)-2-Acetolactate. (S)-2-Acetolactate + CO2 <=> 2 Pyruvate (R00226, EC 2.2.1.6). Catalysed by acetolactate synthase I/II/III large subunit: ilvB (DICTH_1060); acetolactate synthase I/III small subunit: ilvN (DICTH_1061).
Pyruvate => Acetyl-CoA. 2 Reduced ferredoxin + Acetyl-CoA + CO2 + 2 H+ <=> 2 Oxidized ferredoxin + Pyruvate + CoA (R01196, EC 1.2.7.1, 1.2.7.11). Catalysed by pyruvate ferredoxin oxidoreductase alpha subunit: DICTH_1985; pyruvate ferredoxin oxidoreductase beta subunit: DICTH_1986; pyruvate ferredoxin oxidoreductase delta subunit: DICTH_1984; pyruvate ferredoxin oxidoreductase gamma subunit: DICTH_1983; 2-oxoglutarate/2-oxoacid ferredoxin oxidoreductase subunit alpha: DICTH_1571; 2-oxoglutarate/2-oxoacid ferredoxin oxidoreductase subunit beta: DICTH_1570.

[Compounds on the reference map, across all species]
Pyruvate; Acetyl-CoA; L-Glutamate; 2-Oxoglutarate; Succinate; Succinyl-CoA; Fumarate; Methanol; Butanoyl-CoA; Acetoacetate; Acetone; Succinate semialdehyde; Butanoic acid; Acetoacetyl-CoA; 4-Aminobutanoate; (S)-3-Hydroxy-3-methylglutaryl-CoA; (R)-Malate; Diacetyl; (R)-Acetoin; Crotonoyl-CoA; 4-Hydroxybutanoic acid; (R)-3-Hydroxybutanoate; (S)-3-Hydroxybutanoyl-CoA; Maleic acid; Butanal; (S)-Acetoin; Propan-2-ol; Vinylacetyl-CoA; Glutaconyl-1-CoA; Butanoylphosphate; 2-Hydroxyglutarate; (R,R)-Butane-2,3-diol; (S,S)-Butane-2,3-diol; 2-Hydroxyglutaryl-CoA; (R)-3-Hydroxybutanoyl-CoA; (R)-3-((R)-3-Hydroxybutanoyloxy)butanoate; (S)-2-Acetolactate; 1-Butanol; Poly-beta-hydroxybutyrate; 3-Butynoate; 3-Butyn-1-al; 3-Butyn-1-ol; 4-Hydroxybutyryl-CoA; Methyl acetate; meso-2,3-Butanediol; Propane; Butane

[Related pathways]
Glycolysis / Gluconeogenesis; Citrate cycle (TCA cycle); Alanine, aspartate and glutamate metabolism; Arginine and proline metabolism; Pyruvate metabolism; Vitamin B6 metabolism
